(R)-mevalonate degradation in Luteimonas marina

Class: Metabolic intermediate metabolism. Proteins placed by automatic annotation (unreviewed entries).

Sub-pathway: (S)-3-hydroxy-3-methylglutaryl-CoA from (R)-mevalonate
Step 1 of 1: hydroxymethylglutaryl-CoA reductase (EC 1.1.1.88). Genes: FQY83_08880 (A0A5C5U686)
  (R)-mevalonate + 2 NAD(+) + CoA = (3S)-3-hydroxy-3-methylglutaryl-CoA + 2 NADH + 2 H(+) [RHEA:14833]
